Organism: Hordeum vulgare
Source: MapMan bin assignment (PLAZA 5.0)

Genes assigned to this bin (8):
Horvu_MOREX_2H01G248200, Horvu_MOREX_1H01G261600, Horvu_MOREX_5H01G244800, Horvu_MOREX_2H01G527300, Horvu_MOREX_3H01G108200, Horvu_MOREX_6H01G336000, Horvu_MOREX_1H01G162000, Horvu_MOREX_2H01G544000

MapMan bin: Solute transport > carrier-mediated transport > DMT superfamily > NST-TPT group > nucleotide sugar transporter (URGT/UXT)
Identifier: 24.2.1.1.3
Parent bin: Solute transport > carrier-mediated transport > DMT superfamily > NST-TPT group
